RNA biosynthesis > RNA polymerase II-dependent transcription > transcription co-activation > MEDIATOR complex > regulatory kinase module > component CycC
Davidia involucrata, MapMan bin assignment (PLAZA 5.0)

Identifier: 15.3.4.4.4.4
Parent bin: RNA biosynthesis > RNA polymerase II-dependent transcription > transcription co-activation > MEDIATOR complex > regulatory kinase module

Genes assigned to this bin (1):
- Dinv14524
